A KEGG organism pathway
Organism: Burkholderia pseudomultivorans (Prokaryotes > Bacteria > Betaproteobacteria > Burkholderia)
Derived from the reference map by orthology, which does not show that the pathway is active here.

Reaction sequence 1:
Step 1: alpha-D-Glucose => alpha-D-Glucose 6-phosphate. ATP + alpha-D-Glucose <=> ADP + alpha-D-Glucose 6-phosphate (R01786, EC 2.7.1.2). Catalysed by glucokinase: WS57_22325.
Step 2: alpha-D-Glucose 6-phosphate <=> D-Fructose 6-phosphate (R13199, EC 5.3.1.9). Catalysed by glucose-6-phosphate isomerase: WS57_27920.
Step 3: D-Fructose 6-phosphate => D-Fructose 1,6-bisphosphate. ATP + D-Fructose 6-phosphate <=> ADP + D-Fructose 1,6-bisphosphate (R00756, EC 2.7.1.11). Catalysed by 6-phosphofructokinase 2: WS57_24670.
Step 4: D-Fructose 1,6-bisphosphate <=> Glycerone phosphate + D-Glyceraldehyde 3-phosphate (R01068, EC 4.1.2.13). Catalysed by fructose-bisphosphate aldolase, class II: WS57_31905.
Step 5: Glycerone phosphate <=> D-Glyceraldehyde 3-phosphate. D-Glyceraldehyde 3-phosphate <=> Glycerone phosphate (R01015, EC 5.3.1.1). Catalysed by triosephosphate isomerase (TIM): WS57_30065.
Step 6: D-Glyceraldehyde 3-phosphate <=> 3-Phospho-D-glyceroyl phosphate. D-Glyceraldehyde 3-phosphate + Orthophosphate + NAD+ <=> 3-Phospho-D-glyceroyl phosphate + NADH + H+ (R01061, EC 1.2.1.12). Catalysed by glyceraldehyde 3-phosphate dehydrogenase (phosphorylating): gapA (WS57_20630).
Step 7: 3-Phospho-D-glyceroyl phosphate <=> 3-Phospho-D-glycerate. ATP + 3-Phospho-D-glycerate <=> ADP + 3-Phospho-D-glyceroyl phosphate (R01512, EC 2.7.2.3). Catalysed by phosphoglycerate kinase: WS57_31915.
Step 8: 3-Phospho-D-glycerate <=> 2-Phospho-D-glycerate. 2-Phospho-D-glycerate <=> 3-Phospho-D-glycerate (R01518, EC 5.4.2.11). Catalysed by 2,3-bisphosphoglycerate-dependent phosphoglycerate mutase: gpmA (WS57_33040); 2,3-bisphosphoglycerate-dependent phosphoglycerate mutase: WS57_20850.
Step 9: 2-Phospho-D-glycerate <=> Phosphoenolpyruvate. 2-Phospho-D-glycerate <=> Phosphoenolpyruvate + H2O (R00658, EC 4.2.1.11). Catalysed by enolase 1/2/3: eno (WS57_29120).
Step 10: Phosphoenolpyruvate => Pyruvate. ATP + Pyruvate <=> ADP + Phosphoenolpyruvate (R00200, EC 2.7.1.40). Catalysed by pyruvate kinase: WS57_02860, WS57_31910.

Reaction sequence 2:
Step 1: Oxaloacetate => Phosphoenolpyruvate. GTP + Oxaloacetate <=> GDP + Phosphoenolpyruvate + CO2 (R00431, EC 4.1.1.32). Catalysed by phosphoenolpyruvate carboxykinase (GTP): WS57_06200. Alternatively: ITP + Oxaloacetate <=> IDP + Phosphoenolpyruvate + CO2 (R00726, EC 4.1.1.32). Catalysed by phosphoenolpyruvate carboxykinase (GTP): WS57_06200.
Step 2: Phosphoenolpyruvate <=> 2-Phospho-D-glycerate. Reaction R00658 (eno), as in step 9 of reaction sequence 1.
Step 3: 2-Phospho-D-glycerate <=> 3-Phospho-D-glycerate. Reaction R01518 (gpmA, WS57_20850), as in step 8 of reaction sequence 1.
Step 4: 3-Phospho-D-glycerate <=> 3-Phospho-D-glyceroyl phosphate. Reaction R01512 (WS57_31915), as in step 7 of reaction sequence 1.
Step 5: 3-Phospho-D-glyceroyl phosphate <=> D-Glyceraldehyde 3-phosphate. Reaction R01061 (gapA), as in step 6 of reaction sequence 1.
Step 6: D-Glyceraldehyde 3-phosphate <=> Glycerone phosphate. Reaction R01015 (WS57_30065), as in step 5 of reaction sequence 1.
Step 7: Glycerone phosphate + D-Glyceraldehyde 3-phosphate <=> D-Fructose 1,6-bisphosphate. Reaction R01068 (WS57_31905), as in step 4 of reaction sequence 1.
Step 8: D-Fructose 1,6-bisphosphate => D-Fructose 6-phosphate. D-Fructose 1,6-bisphosphate + H2O <=> D-Fructose 6-phosphate + Orthophosphate (R00762, EC 3.1.3.11). Catalysed by fructose-1,6-bisphosphatase I: WS57_22620.

Reaction sequence 3:
Step 1: Pyruvate + Thiamin diphosphate => 2-(alpha-Hydroxyethyl)thiamine diphosphate. Pyruvate + Thiamin diphosphate <=> 2-(alpha-Hydroxyethyl)thiamine diphosphate + CO2 (R00014, EC 1.2.4.1). Catalysed by pyruvate dehydrogenase E1 component: aceE (WS57_29275).
Step 2: 2-(alpha-Hydroxyethyl)thiamine diphosphate + Enzyme N6-(lipoyl)lysine <=> [Dihydrolipoyllysine-residue acetyltransferase] S-acetyldihydrolipoyllysine + Thiamin diphosphate (R03270, EC 1.2.4.1). Catalysed by pyruvate dehydrogenase E1 component: aceE.
Step 3: [Dihydrolipoyllysine-residue acetyltransferase] S-acetyldihydrolipoyllysine <=> Acetyl-CoA + Enzyme N6-(dihydrolipoyl)lysine. Acetyl-CoA + Enzyme N6-(dihydrolipoyl)lysine <=> CoA + [Dihydrolipoyllysine-residue acetyltransferase] S-acetyldihydrolipoyllysine (R02569, EC 2.3.1.12). Catalysed by pyruvate dehydrogenase E2 component (dihydrolipoyllysine-residue acetyltransferase): WS57_27500, WS57_29270.
* Alternative to steps 1-3: Pyruvate => Acetyl-CoA. Pyruvate + CoA + NAD+ <=> Acetyl-CoA + CO2 + NADH + H+ (R00209, EC 1.2.1.104). Catalysed by pyruvate dehydrogenase E1 component: aceE; dihydrolipoyl dehydrogenase: WS57_16585, WS57_26025, WS57_29265; pyruvate dehydrogenase E2 component (dihydrolipoyllysine-residue acetyltransferase): WS57_27500, WS57_29270.
Step 4: Enzyme N6-(dihydrolipoyl)lysine <=> Enzyme N6-(lipoyl)lysine. Enzyme N6-(dihydrolipoyl)lysine + NAD+ <=> Enzyme N6-(lipoyl)lysine + NADH + H+ (R07618, EC 1.8.1.4). Catalysed by dihydrolipoyl dehydrogenase: WS57_16585, WS57_26025, WS57_29265.

Further reactions:
* alpha-D-Glucose <=> beta-D-Glucose (R01602, EC 5.1.3.3). Catalysed by aldose 1-epimerase: WS57_16550, WS57_20565.
* beta-D-Glucose => beta-D-Glucose 6-phosphate. ATP + beta-D-Glucose <=> ADP + beta-D-Glucose 6-phosphate (R01600, EC 2.7.1.2). Catalysed by glucokinase: WS57_22325.
* alpha-D-Glucose 6-phosphate <=> beta-D-Glucose 6-phosphate (R02739, EC 5.3.1.9). Catalysed by glucose-6-phosphate isomerase: WS57_27920.
* alpha-D-Glucose 6-phosphate <=> beta-D-Fructose 6-phosphate (R02740, EC 5.3.1.9). Catalysed by glucose-6-phosphate isomerase: WS57_27920.
* D-Glyceraldehyde 3-phosphate => 3-Phospho-D-glycerate. D-Glyceraldehyde 3-phosphate + NADP+ + H2O <=> 3-Phospho-D-glycerate + NADPH + H+ (R01058, EC 1.2.1.9). Catalysed by glyceraldehyde-3-phosphate dehydrogenase (NADP+): WS57_11310.
* Pyruvate <=> Phosphoenolpyruvate. ATP + Pyruvate + H2O <=> AMP + Phosphoenolpyruvate + Orthophosphate (R00199, EC 2.7.9.2). Catalysed by pyruvate, water dikinase: WS57_24380, WS57_28560.
* Acetyl-CoA => Acetate. ATP + Acetate + CoA <=> ADP + Acetyl-CoA + Orthophosphate (R00229, EC 6.2.1.13). Catalysed by acetate---CoA ligase (ADP-forming): WS57_24805.
* Acetate => Acetyl-CoA. ATP + Acetate + CoA <=> AMP + Diphosphate + Acetyl-CoA (R00235, EC 6.2.1.1). Catalysed by acetyl-CoA synthetase: WS57_03130, WS57_14235, WS57_17070, WS57_24300, WS57_29735.
* Acetaldehyde <=> Acetate. Acetaldehyde + NAD+ + H2O <=> Acetate + NADH + H+ (R00710, EC 1.2.1.3). Catalysed by aldehyde dehydrogenase (NAD+): WS57_01120, WS57_03625, WS57_16830, WS57_16975, WS57_16995, WS57_17100, WS57_17605, WS57_19035, WS57_24950, WS57_27145, WS57_30830.
* Acetaldehyde <=> Acetate. Acetaldehyde + NADP+ + H2O <=> Acetate + NADPH + H+ (R00711, EC 1.2.1.-). Catalysed by aldehyde dehydrogenase: WS57_13635.
* Ethanol <=> Acetaldehyde. Ethanol + NADP+ <=> Acetaldehyde + NADPH + H+ (R00746, EC 1.1.1.2). Catalysed by alcohol dehydrogenase (NADP+): WS57_34340.
* Ethanol <=> Acetaldehyde. Ethanol + NAD+ <=> Acetaldehyde + NADH + H+ (R00754, EC 1.1.1.1). Catalysed by S-(hydroxymethyl)glutathione dehydrogenase / alcohol dehydrogenase: WS57_17350, WS57_31800; alcohol dehydrogenase, propanol-preferring: WS57_06260, WS57_06645, WS57_24520, WS57_24845, WS57_27160.
* D-Glucose 1-phosphate <=> alpha-D-Glucose 6-phosphate (R00959, EC 5.4.2.2). Catalysed by phosphomannomutase / phosphoglucomutase: WS57_16390, WS57_21875.
* Ethanol <=> Acetaldehyde. Ethanol + 2 Ferricytochrome c <=> 2 Ferrocytochrome c + Acetaldehyde + 2 H+ (R05198, EC 1.1.2.8). Catalysed by alcohol dehydrogenase (cytochrome c): WS57_02270.

Name of this pathway: Glycolysis / Gluconeogenesis - Burkholderia pseudomultivorans
KEGG pathway bpsl00010
Class: Metabolism > Carbohydrate metabolism

Glycolysis is the process of converting glucose into pyruvate and generating small amounts of ATP (energy) and NADH (reducing power). It is a central pathway that produces important precursor metabolites: six-carbon compounds of glucose-6P and fructose-6P and three-carbon compounds of glycerone-P, glyceraldehyde-3P, glycerate-3P, phosphoenolpyruvate, and pyruvate. Acetyl-CoA, another important precursor metabolite, is produced by oxidative decarboxylation of pyruvate. When the enzyme genes of this pathway are examined in completely sequenced genomes, the reaction steps of three-carbon compounds from glycerone-P to pyruvate form a conserved core module, which is found in almost all organisms and which sometimes contains operon structures in bacterial genomes. Gluconeogenesis is a synthesis pathway of glucose from noncarbohydrate precursors. It is essentially a reversal of glycolysis with minor variations of alternative paths.

Modules complete in this genome:
* Glycolysis, core module involving three-carbon compounds (M00002)
* Gluconeogenesis, oxaloacetate => fructose-6P (M00003)
* Glycolysis (Embden-Meyerhof pathway), glucose => pyruvate (M00001)
* Pyruvate oxidation, pyruvate => acetyl-CoA (M00307)
